Atp5mc1
Organism: Mus musculus (translated from human by orthology)
Evidence: text mining, prediction, high-throughput screens or automatic expansion of pathway diagrams; not curated as such by hand
Identifier: Q9CR84
Protein name: ATP synthase F(0) complex subunit C1, mitochondrial

Text-mined or predicted regulation:
- Transcription factors without a cited paper, each regulates transcription of Atp5mc1: Cebpa [ARACNe-GTEx, PAZAR, DoRothEA confidence D]; Ctcf, E2f4, Egr1, Ets1, Foxa1, Foxp1, Hnf4a, Stat1, Tfap2c [PAZAR, DoRothEA confidence D]; Hhex [ReMap, DoRothEA confidence D]